L-leucine degradation in Heliornis fulica

Class: Amino-acid degradation. Proteins placed by automatic annotation (unreviewed entries).

Sub-pathway: (S)-3-hydroxy-3-methylglutaryl-CoA from 3-isovaleryl-CoA
Step 1 of 3: isovaleryl-CoA dehydrogenase (EC 1.3.8.4); short-chain acyl-CoA dehydrogenase (EC 1.3.8.1). Genes: Ivd (HELFUL_R06182, A0A7L2AJI4)
  3-methylbutanoyl-CoA + oxidized [electron-transfer flavoprotein] + H(+) = 3-methylbut-2-enoyl-CoA + reduced [electron-transfer flavoprotein] [RHEA:12276]
  hexanoyl-CoA + oxidized [electron-transfer flavoprotein] + H(+) = (2E)-hexenoyl-CoA + reduced [electron-transfer flavoprotein] [RHEA:43464]
  butanoyl-CoA + oxidized [electron-transfer flavoprotein] + H(+) = (2E)-butenoyl-CoA + reduced [electron-transfer flavoprotein] [RHEA:24004]
  pentanoyl-CoA + oxidized [electron-transfer flavoprotein] + H(+) = (2E)-pentenoyl-CoA + reduced [electron-transfer flavoprotein] [RHEA:43456]
Step 2 of 3: methylcrotonoyl-CoA carboxylase (EC 6.4.1.4). Genes: Mccb (HELFUL_R10137, A0A7L2ALY4)
  3-methylbut-2-enoyl-CoA + hydrogencarbonate + ATP = 3-methyl-(2E)-glutaconyl-CoA + ADP + phosphate + H(+) [RHEA:13589]
